L-methionine biosynthesis via de novo pathway in Streptococcus ictaluri 707-05

Class: Amino-acid biosynthesis. Proteins placed by automatic annotation (unreviewed entries).

Sub-pathway: L-methionine from L-homocysteine (MetE route)
Step 1 of 1: 5-methyltetrahydropteroyltriglutamate--homocysteine S-methyltransferase (EC 2.1.1.14). Genes: metE (STRIC_1216, G5K348)
  5-methyltetrahydropteroyltri-L-glutamate + L-homocysteine = tetrahydropteroyltri-L-glutamate + L-methionine [RHEA:21196]
